Organism: Magnolia biondii
Source: MapMan bin assignment (PLAZA 5.0)

Genes assigned to this bin (3):
- MBI04_g22609_MAGBIO
- MBI04_g22607_MAGBIO
- MBI11_g29578_MAGBIO

MapMan bin: Protein homeostasis > proteolysis > protease inhibitor activities > PR6 protease inhibitor
Identifier: 19.4.6.4
Parent bin: Protein homeostasis > proteolysis > protease inhibitor activities
